A KEGG organism pathway
Organism: Protaetiibacter larvae (Prokaryotes > Bacteria > Actinomycetota > Protaetiibacter)
Derived from the reference map by orthology, which does not show that the pathway is active here.

[Genes]
* secD (FLP23_09070): protein translocase subunit SecD [K03072]
* secF (FLP23_09065): protein translocase subunit SecF [K03074]
* secE (FLP23_01260): preprotein translocase subunit SecE [K03073]
* secG (FLP23_08700): preprotein translocase subunit SecG [K03075]
* secY (FLP23_04090): preprotein translocase subunit SecY [K03076]
* yajC (FLP23_09075): preprotein translocase subunit YajC [K03210]
* yidC (FLP23_02830): membrane protein insertase YidC [K03217]
* FLP23_06310: membrane protein insertase YidC [K03217]
* secA (FLP23_00170): preprotein translocase subunit SecA [K03070; EC 7.4.2.8]
* ftsY (FLP23_11625): signal recognition particle-docking protein FtsY [K03110]
* FLP23_11605: signal recognition particle protein [K03106; EC 3.6.5.4]
* tatA (FLP23_08425): twin-arginine translocase TatA/TatE family subunit [K03116]
* FLP23_06165: Sec-independent protein translocase TatB [K03117]
* tatC (FLP23_08420): twin-arginine translocase subunit TatC [K03118]

The pathway described above: Bacterial secretion system - Protaetiibacter larvae
KEGG pathway lyk03070
Class: Environmental Information Processing > Membrane transport
